3-deoxy-D-manno-octulosonate biosynthesis in Falsihalocynthiibacter arcticus

Class: Carbohydrate biosynthesis. Proteins placed by automatic annotation (unreviewed entries).

Sub-pathway: 3-deoxy-D-manno-octulosonate from D-ribulose 5-phosphate
Step 2 of 3: 3-deoxy-8-phosphooctulonate synthase (EC 2.5.1.55). Genes: kdsA (RC74_06385, A0A126UY33)
  D-arabinose 5-phosphate + phosphoenolpyruvate + H2O = 3-deoxy-alpha-D-manno-2-octulosonate-8-phosphate + phosphate [RHEA:14053]
